UMP biosynthesis via salvage pathway in Lodderomyces orthopsilosis Co 90-125

Class: Pyrimidine metabolism. Proteins placed by automatic annotation (unreviewed entries).

Sub-pathway: UMP from uridine
Step 1 of 1: uridine/cytidine kinase (EC 2.7.1.48). Genes: CORT_0C03540 (H8X3U1)
  uridine + ATP = UMP + ADP + H(+) [RHEA:16825]
  cytidine + ATP = CMP + ADP + H(+) [RHEA:24674]
